Bacterial secretion system - Rhizobium laguerreae
KEGG pathway rlw03070
Organism: Rhizobium laguerreae (Prokaryotes > Bacteria > Alphaproteobacteria > Rhizobium)
Derived from the reference map by orthology, which does not show that the pathway is active here.
Class: Environmental Information Processing > Membrane transport

Genes
* RlegWSM1455_32190: HlyD family type I secretion periplasmic adaptor subunit [K11003]
* RlegWSM1455_32185: peptidase domain-containing ABC transporter [K11004]
* secD (RlegWSM1455_01515): protein translocase subunit SecD [K12257]
* secDF (RlegWSM1455_08430): protein translocase subunit SecDF [K12257]
* secE (RlegWSM1455_07350): preprotein translocase subunit SecE [K03073]
* secG (RlegWSM1455_10290): preprotein translocase subunit SecG [K03075]
* secY (RlegWSM1455_07520): preprotein translocase subunit SecY [K03076]
* yajC (RlegWSM1455_08425): preprotein translocase subunit YajC [K03210]
* yidC (RlegWSM1455_00410): membrane protein insertase YidC [K03217]
* secA (RlegWSM1455_19345): preprotein translocase subunit SecA [K03070; EC 7.4.2.8]
* ftsY (RlegWSM1455_20405): signal recognition particle-docking protein FtsY [K03110]
* secB (RlegWSM1455_21395): protein-export chaperone SecB [K03071]
* ffh (RlegWSM1455_20425): signal recognition particle protein [K03106; EC 3.6.5.4]
* RlegWSM1455_08385: twin-arginine translocase TatA/TatE family subunit [K03116]
* tatB (RlegWSM1455_08390): Sec-independent protein translocase protein TatB [K03117]
* tatC (RlegWSM1455_08395): twin-arginine translocase subunit TatC [K03118]
* RlegWSM1455_25955: lytic transglycosylase domain-containing protein [K03194]
* RlegWSM1455_25960: TrbC/VirB2 family protein [K03197]
* RlegWSM1455_25965: type IV secretion system protein VirB3 [K03198]
* virB5 (RlegWSM1455_25975): P-type DNA transfer protein VirB5 [K03200]
* RlegWSM1455_25990: hypothetical protein [K03202]
* virB9 (RlegWSM1455_26000): P-type conjugative transfer protein VirB9 [K03204]
* RlegWSM1455_25985: type IV secretion system protein [K03201]
* RlegWSM1455_25995: virB8 family protein [K03203]
* virB10 (RlegWSM1455_26005): type IV secretion system protein VirB10 [K03195]
* RlegWSM1455_25970: VirB4 family type IV secretion system protein [K03199; EC 7.4.2.8]
* virB11 (RlegWSM1455_26010): P-type DNA transfer ATPase VirB11 [K03196; EC 7.4.2.8]
* traG (RlegWSM1455_27740): Ti-type conjugative transfer system protein TraG [K03205; EC 7.4.2.8]
